Peroxisome - Methylovirgula sp. HY1
KEGG pathway mehy04146
Organism: Methylovirgula sp. HY1 (Prokaryotes > Bacteria > Alphaproteobacteria > Methylovirgula)
Projected from a reference pathway through KEGG orthologs, so not all of it need apply to this organism.
Only part of this genome's gene assignments is listed here.
Class: Cellular Processes > Transport and catabolism

Peroxisomes are essential organelles that play a key role in redox signalling and lipid homeostasis. They contribute to many crucial metabolic processes such as fatty acid oxidation, biosynthesis of ether lipids and free radical detoxification. The biogenesis of peroxisomes starts with the early peroxins PEX3, PEX16 and PEX19 and proceeds via several steps. The import of membrane proteins into peroxisomes needs PEX19 for recognition, targeting and insertion via docking at PEX3. Matrix proteins in the cytosol are recognized by peroxisomal targeting signals (PTS) and transported to the docking complex at the peroxisomal membrane. Peroxisomes' deficiencies lead to severe and often fatal inherited peroxisomal disorders (PD). PDs are usually classified in two groups. The first group is disorders of peroxisome biogenesis which include Zellweger syndrome, and the second group is single peroxisomal enzyme deficiencies.

Genes
* icd (MHY1_00030): isocitrate dehydrogenase [K00031; EC 1.1.1.42]
* MHY1_03278: alanine-glyoxylate transaminase / serine-glyoxylate transaminase / serine-pyruvate transaminase [K00830; EC 2.6.1.44, 2.6.1.45, 2.6.1.51]
* MHY1_00596: malonyl-CoA decarboxylase [K01578; EC 4.1.1.9]
* fadD (MHY1_01864): long-chain-fatty-acid---CoA ligase [K01897; EC 6.2.1.3]
* katA (MHY1_00432): catalase [K03781; EC 1.11.1.6]
* srpA (MHY1_02516): catalase [K03781; EC 1.11.1.6]
* sodB (MHY1_00287): superoxide dismutase, Fe-Mn family [K04564; EC 1.15.1.1]
